Organism: Danaus plexippus plexippus. Proteins placed by automatic annotation (unreviewed entries).

Sub-pathway: myo-inositol from D-glucose 6-phosphate
Step 1 of 2: inositol-3-phosphate synthase (EC 5.5.1.4). Genes: KGM_209523 (A0A212FLK7)
  D-glucose 6-phosphate = 1D-myo-inositol 3-phosphate [RHEA:10716]
Step 2 of 2: inositol-phosphate phosphatase (EC 3.1.3.25). Genes: KGM_215056 (A0A212ETH4)
  a myo-inositol phosphate + H2O = myo-inositol + phosphate [RHEA:24056]

Pathway: myo-inositol biosynthesis (polyol metabolism) in Danaus plexippus plexippus.
